# Lipid metabolism > phytosterol biosynthesis > phytosterol C4-demethylation complex > sterone ketoreductase component SKR

Organism: Oryza alta
Source: MapMan bin assignment (PLAZA 5.0)

Genes assigned to this bin (10):
GWHGAZTO042226, GWHGAZTO076570, GWHGAZTO044556, GWHGAZTO026670, GWHGAZTO092066, GWHGAZTO061197, GWHGAZTO089890, GWHGAZTO008829, GWHGAZTO037256, GWHGAZTO042224

Identifier: 5.5.2.4
Parent bin: Lipid metabolism > phytosterol biosynthesis > phytosterol C4-demethylation complex
